Organism: Maudiozyma saulgeensis. Proteins placed by automatic annotation (unreviewed entries).

Sub-pathway: myo-inositol from D-glucose 6-phosphate
Step 1 of 2: inositol-3-phosphate synthase (EC 5.5.1.4). Genes: KASA_0H01001G (A0A1X7R9G9)
  D-glucose 6-phosphate = 1D-myo-inositol 3-phosphate [RHEA:10716]
Step 2 of 2: inositol-phosphate phosphatase (EC 3.1.3.25). Genes: KASA_0Q09504G (A0A1X7QYD0), KASA_0M02409G (A0A1X7R5A8)
  a myo-inositol phosphate + H2O = myo-inositol + phosphate [RHEA:24056]

Pathway: myo-inositol biosynthesis (polyol metabolism) in Maudiozyma saulgeensis.
